ornithine-citrulline shuttle

Organism: Oryza barthii
Source: ObarthiiCyc enzyme list, placed on PMN pathways by enzyme name (computationally predicted pathway/genome database)

Identifier: PWY-7060
Pathway class: Photosynthesis
Linked pathways: CO2 -> Calvin-Benson-Bassham cycle

Summary (from the reference record of this pathway):
In plants photorespiratory glycine oxidation in leaf mitochondria yields ammonia in large amounts. The excessive amount of cytotoxic ammonia inside mitochondria is refixed into glutamate in the chloroplasts [PMID 19555410] since the critical enzyme glutamate synthase (GOGAT) is exclusively located in the chloroplasts. However our knowledge about how ammonia is shuffled from mitochondria into chloroplasts is incomplete. The original thoughts are that ammonia itself is either actively or passively transported into chloroplasts and it is in the chloroplasts where ammonia is refixed. Two other proposals emerged since the discovery of a mitochondrial localized glutamine synthase which suggested that ammonia is refixed into glutamine within mitochondria [PMID 15273293] and transported, in the form of either glutamine [PMID 16143558] or citrulline [PMID 15273293, 8278506] into chloroplasts thereafter. In the form of citrulline, the ornithine-citrulline shuttle not only transfers ammonia from mitochondria to chloroplasts, it also simultaneously transfers one molecule of CO2 that is released from photorespiration back into chloroplasts for refixation. However, this proposed dual-functional shuttle comes with an energy cost. Comparing to the conventional proposal of direct ammonia transfer, it would consume two additional molecules of ATP. On the other hand, the glutamine-glutamate shuttle although only transfers ammonia would not cost any additional energy [PMID 16143558]. Up to date, there is not enough evidence to distinguish which one(s) of the three scenarios operate in vivo.

Reaction steps:
1. ammonium + L-glutamate + ATP => H+ + L-glutamine + ADP + phosphate (EC 6.3.1.2; GLUTAMINESYN-RXN)
   enzyme: glutamine synthetase, encoded by OBART02G31620, OBART03G08910, OBART04G28170, OBART03G31760, OBART10G12160
2. 2 ATP + L-glutamine + hydrogen carbonate + H2O => L-glutamate + carbamoyl phosphate + 2 ADP + phosphate + 2 H+ (EC 6.3.5.5; CARBPSYN-RXN)
   enzyme: carbamoyl phosphate synthetase, encoded by OBART01G20010, OBART02G29640
3. L-ornithine + carbamoyl phosphate <=> H+ + L-citrulline + phosphate (EC 2.1.3.3; ORNCARBAMTRANSFER-RXN)
   enzyme: ornithine carbamoyltransferase, encoded by OBART02G29410
   follows step 8
4. L-citrulline [in] => L-citrulline [out] (TRANS-RXN-227)
   enzyme: arginine/citrulline exchanger, encoded by OBART01G07820
5. L-citrulline [in] => L-citrulline [out] (TRANS-RXN-228)
   no enzyme is linked to this step in the database
6. H+ + L-citrulline + phosphate => L-ornithine + carbamoyl phosphate (EC 2.1.3.3; RXN-13482)
   no enzyme is linked to this step in the database
7. L-ornithine [in] => L-ornithine [out] (TRANS-RXN-229)
   no enzyme is linked to this step in the database
8. L-ornithine [in] => L-ornithine [out] (TRANS-RXN-230)
   enzyme: ornithine/ornithine exchanger, encoded by OBART01G07820
9. carbamoyl phosphate + ADP + H2O + H+ <=> ammonium + hydrogen carbonate + ATP (EC 2.7.2.2; CARBAMATE-KINASE-RXN)
   enzyme: carbamate kinase, encoded by OBART01G20010, OBART02G29640
   follows step 6

Genes (9): OBART02G31620, OBART03G08910, OBART04G28170, OBART03G31760, OBART10G12160, OBART01G20010, OBART02G29640, OBART02G29410, OBART01G07820
